Organism: Penicillium decumbens. Proteins placed by automatic annotation (unreviewed entries).

Sub-pathway: 2-oxobutanoate from L-threonine
Step 1 of 1: threonine ammonia-lyase (EC 4.3.1.19). Genes: PENDEC_c014G05325 (A0A1V6PA52)
  L-threonine = 2-oxobutanoate + NH4(+) [RHEA:22108]

Sub-pathway: L-isoleucine from 2-oxobutanoate
Step 1 of 4: acetolactate synthase (EC 2.2.1.6). Genes: PENDEC_c002G00726 (A0A1V6PLL5)
  2 pyruvate + H(+) = (2S)-2-acetolactate + CO2 [RHEA:25249]
Step 3 of 4: dihydroxy-acid dehydratase (EC 4.2.1.9). Genes: PENDEC_c025G00847 (A0A1V6NZW7)
  (2R,3R)-2,3-dihydroxy-3-methylpentanoate = (S)-3-methyl-2-oxopentanoate + H2O [RHEA:27694]
  (2R)-2,3-dihydroxy-3-methylbutanoate = 3-methyl-2-oxobutanoate + H2O [RHEA:24809]

Not placed at a step:
Other members. Genes: PENDEC_c013G02402 (A0A1V6PAC1)

Pathway: L-isoleucine biosynthesis (amino-acid biosynthesis) in Penicillium decumbens.
